Organism: Meleagris gallopavo. Proteins placed by automatic annotation (unreviewed entries).

Member: N-acylneuraminate cytidylyltransferase (EC 2.7.7.43). Genes: CMAS (G1NLN5)
  an N-acylneuraminate + CTP = a CMP-N-acyl-beta-neuraminate + diphosphate [RHEA:11344]

Pathway: N-acetylneuraminate metabolism (amino-sugar metabolism) in Meleagris gallopavo.
